Coenzyme A biosynthesis in Aliiroseovarius crassostreae

Class: Cofactor biosynthesis. Proteins placed by automatic annotation (unreviewed entries).

Sub-pathway: CoA from (R)-pantothenate
Step 1 of 5: pantothenate kinase (EC 2.7.1.33). Genes: coaX (AKJ29_07825, A0A0P7J3A5)
  (R)-pantothenate + ATP = (R)-4'-phosphopantothenate + ADP + H(+) [RHEA:16373]
Step 3 of 5: phosphopantothenoylcysteine decarboxylase (EC 4.1.1.36); phosphopantothenate--cysteine ligase (CTP) (EC 6.3.2.5). Genes: coaBC (AKJ29_16415, A0A0N8IBW2)
  N-[(R)-4-phosphopantothenoyl]-L-cysteine + H(+) = (R)-4'-phosphopantetheine + CO2 [RHEA:16793]
  (R)-4'-phosphopantothenate + L-cysteine + CTP = N-[(R)-4-phosphopantothenoyl]-L-cysteine + CMP + diphosphate + H(+) [RHEA:19397]
Step 4 of 5: pantetheine-phosphate adenylyltransferase (EC 2.7.7.3). Genes: coaD (AKJ29_11495, A0A0P7IWG0)
  (R)-4'-phosphopantetheine + ATP + H(+) = 3'-dephospho-CoA + diphosphate [RHEA:19801]
Step 5 of 5: dephospho-CoA kinase (EC 2.7.1.24). Genes: coaE (AKJ29_02795, A0A0P7HYA8)
  3'-dephospho-CoA + ATP = ADP + CoA + H(+) [RHEA:18245]
